# Protein biosynthesis > ribosome biogenesis > rRNA biosynthesis > post-transcriptional rRNA modification > methylation

Organism: Lonicera japonica
Source: MapMan bin assignment (PLAZA 5.0)

Protein biosynthesis > ribosome biogenesis > rRNA biosynthesis > post-transcriptional rRNA modification > methylation > rRNA adenosine dimethylase (DIM1A) (1):
Lj5A335G22

Protein biosynthesis > ribosome biogenesis > rRNA biosynthesis > post-transcriptional rRNA modification > methylation > rRNA adenosine dimethylase (DIM1B) (1):
- Lj4A211T65

Protein biosynthesis > ribosome biogenesis > rRNA biosynthesis > post-transcriptional rRNA modification > methylation > rRNA adenosine dimethylase (PFC) (1):
- Lj9A577G54

Protein biosynthesis > ribosome biogenesis > rRNA biosynthesis > post-transcriptional rRNA modification > methylation > rRNA guanosine methyltransferase (RID2/Bud23/WBSCR22) (2):
Lj5C681T1, Lj7C624G8

Protein biosynthesis > ribosome biogenesis > rRNA biosynthesis > post-transcriptional rRNA modification > methylation > C/D small nucleolar ribonucleoprotein (snoRNP) rRNA methylation complex (8):
Lj9A707T56 Lj5C228T13 Lj7A493G35 Lj1C1003T2 Lj9A673T47 Lj7A481T49 Lj8C19T10 Lj9C476G21

Identifier: 17.1.1.2.1
Parent bin: Protein biosynthesis > ribosome biogenesis > rRNA biosynthesis > post-transcriptional rRNA modification
Child terms with annotated genes: Protein biosynthesis > ribosome biogenesis > rRNA biosynthesis > post-transcriptional rRNA modification > methylation > rRNA adenosine dimethylase (DIM1A) (1); Protein biosynthesis > ribosome biogenesis > rRNA biosynthesis > post-transcriptional rRNA modification > methylation > rRNA adenosine dimethylase (DIM1B) (1); Protein biosynthesis > ribosome biogenesis > rRNA biosynthesis > post-transcriptional rRNA modification > methylation > rRNA adenosine dimethylase (PFC) (1); Protein biosynthesis > ribosome biogenesis > rRNA biosynthesis > post-transcriptional rRNA modification > methylation > rRNA guanosine methyltransferase (RID2/Bud23/WBSCR22) (2); Protein biosynthesis > ribosome biogenesis > rRNA biosynthesis > post-transcriptional rRNA modification > methylation > C/D small nucleolar ribonucleoprotein (snoRNP) rRNA methylation complex (8)
